Organism: Beta vulgaris
Source: MapMan bin assignment (PLAZA 5.0)

Genes assigned to this bin (1):
- EL10Ac5g11854

MapMan bin: RNA processing > organelle machinery > plastidial mRNA stabilisation > ribonucleoprotein (CP33a)
Identifier: 16.11.2.3
Parent bin: RNA processing > organelle machinery > plastidial mRNA stabilisation
